Organism: Candidatus Erwinia haradaeae. Proteins placed by automatic annotation (unreviewed entries).

Sub-pathway: pyridoxine 5'-phosphate from D-erythrose 4-phosphate
Step 3 of 5: phosphoserine transaminase (EC 2.6.1.52). Genes: serC (ERCIPSTX3056_664, A0A451DLZ6)
  4-(phosphooxy)-L-threonine + 2-oxoglutarate = (R)-3-hydroxy-2-oxo-4-phosphooxybutanoate + L-glutamate [RHEA:16573]
  O-phospho-L-serine + 2-oxoglutarate = 3-phosphooxypyruvate + L-glutamate [RHEA:14329]

Pathway: pyridoxine 5'-phosphate biosynthesis (cofactor biosynthesis) in Candidatus Erwinia haradaeae.
